Organism: Quercus lobata

Inferred computationally, by protein orthology, from the curated rice pathway; names of forms and residue numbers follow that pathway's proteins.

Steps:

1. (-)-(4S)-limonene synthase
Reaction: GPP → (-)-limonene + PPi
Compartment: plastid stroma
Enzyme or catalyst: QL12p011481, (4S)-limonene synthase activity (EC 4.2.3.16)
Where:
  GPP = geranyl diphosphate
  (-)-limonene = (4S)-limonene

Members (1): QL12p011481

Name of the pathway: Oleoresin monoterpene volatiles biosynthesis
Plant Reactome R-QLO-1119593; GO: monoterpene biosynthetic process (GO:0043693)

Part of: Secondary metabolism